Glycosaminoglycan biosynthesis - heparan sulfate / heparin - Bos taurus (cow)
KEGG pathway bta00534
Organism: Bos taurus (cow) (Eukaryotes > Animals > Mammals > Artiodactyla)
Derived from the reference map by orthology, which does not show that the pathway is active here.
Class: Metabolism > Glycan biosynthesis and metabolism

Heparan sulfate (HS) and heparin (Hep) are glycosaminoglycans with repeating disaccharide units that consist of alternating residues of alpha-D-glucosamine (GlcN) and uronic acid, the latter being either beta-D-glucuronic acid (GlcA) or alpha-L-iduronic acid (IdoA). In these sugar residues, sulfation modification may be performed at various positions. Structural studies show that Hep possesses a higher degree of sulfation than HS. The biosynthesis of HS/Hep occurs with the addition of the first GlcNAc residue by EXTL3 glycosyltransferase after completion of tetrasaccharide linkage region attached to serine residue of a core protein. The chain polymeraization is then catalyzed by EXT1 and EXT2 transferases. As the chain polymerizes, HS/Hep undergoes a series of modification reactions including N-deacetylation, N-sulfation, epimerization, and subsequently O-sulfation. As final products of biosynthesis, HS is present in the form of hepran sulfate proteoglycan (HSPG) whereas Hep exists as a sugar chain without a core protein. The proteoglycan families with HS, as well as CS (chondroitin sulfate), DS (dermatan sulfate), and KS (keratan sulfate), are composed of two main types depending on the subcellular locations: cell membrane and extracellular matrix. HS/Hep has been shown to bind to a variety of molecules, such as growth factors, chemokines, morphogens, and extracellular matrix components.

[Glycosaminoglycan biosynthesis, linkage tetrasaccharide (module M00057, complete in this genome)]
1. [Protein]-L-serine => (Xyl)1 (Ser)1. UDP-D-xylose + [Protein]-L-serine <=> UDP + G00154 (R05925, EC 2.4.2.26). Catalysed by protein xylosyltransferase: XYLT2 (493989), XYLT1 (541295).
2. (Xyl)1 (Ser)1 => (Gal)1 (Xyl)1 (Ser)1. UDP-D-galactose + G00154 <=> UDP + G00155 (R05926, EC 2.4.1.133). Catalysed by xylosylprotein 4-beta-galactosyltransferase: B4GALT7 (507559).
3. (Gal)1 (Xyl)1 (Ser)1 => (Gal)2 (Xyl)1 (Ser)1. UDP-D-galactose + G00155 <=> UDP + G00156 (R05927, EC 2.4.1.134). Catalysed by galactosylxylosylprotein 3-beta-galactosyltransferase: B3GALT6 (522406).
4. (Gal)2 (Xyl)1 (Ser)1 => (Gal)2 (GlcA)1 (Xyl)1 (Ser)1. UDP-D-glucuronate + G00156 <=> UDP + G00157 (R05928, EC 2.4.1.135). Catalysed by galactosylgalactosylxylosylprotein 3-beta-glucuronosyltransferase 3: B3GAT3 (404162).

[Glycosaminoglycan biosynthesis, heparan sulfate backbone (module M00059, complete in this genome)]
1. (Gal)2 (GlcA)1 (Xyl)1 (Ser)1 => (Gal)2 (GlcA)1 (GlcNAc)1 (Xyl)1 (Ser)1. UDP-N-acetyl-D-glucosamine + G00157 <=> UDP + G00162 (R05930, EC 2.4.1.223). Catalysed by alpha-1,4-N-acetylglucosaminyltransferase EXTL2: EXTL2 (540527); alpha-1,4-N-acetylglucosaminyltransferase EXTL3: EXTL3 (783970).
2. (Gal)2 (GlcA)1 (GlcNAc)1 (Xyl)1 (Ser)1 => (Gal)2 (GlcA)2 (GlcNAc)1 (Xyl)1 (Ser)1. UDP-D-glucuronate + G00162 <=> UDP + G00163 (R05935, EC 2.4.1.225). Catalysed by glucuronyl/N-acetylglucosaminyl transferase EXT1: EXT1 (538602); glucuronyl/N-acetylglucosaminyl transferase EXT2: EXT2 (281151).
3. (Gal)2 (GlcA)2 (GlcNAc)1 (Xyl)1 (Ser)1 => (Gal)2 (GlcA)2 (GlcNAc)2 (Xyl)1 (Ser)1. UDP-N-acetyl-D-glucosamine + G00163 <=> UDP + G00164 (R05936, EC 2.4.1.224). Catalysed by alpha-1,4-N-acetylglucosaminyltransferase EXTL1: EXTL1 (511060); alpha-1,4-N-acetylglucosaminyltransferase EXTL3: EXTL3.

[Further reactions]
* G00164 + UDP-D-glucuronate <=> G00165 + UDP (R10138, EC 2.4.1.225). Catalysed by glucuronyl/N-acetylglucosaminyl transferase EXT1: EXT1; glucuronyl/N-acetylglucosaminyl transferase EXT2: EXT2.
* G00165 + UDP-N-acetyl-D-glucosamine <=> G13062 + UDP (R10139, EC 2.4.1.224). Catalysed by glucuronyl/N-acetylglucosaminyl transferase EXT1: EXT1; glucuronyl/N-acetylglucosaminyl transferase EXT2: EXT2.

[Other genes on the map]
* GLCE (281195): D-glucuronyl C5-epimerase [K01793; EC 5.1.3.17]
* NDST2 (286838): bifunctional heparan sulfate N-deacetylase/N-sulfotransferase 2 [K02577; EC 3.5.1.-, 2.8.2.8]
* NDST1 (514172): bifunctional heparan sulfate N-deacetylase/N-sulfotransferase 1 [K02576; EC 3.5.1.-, 2.8.2.8]
* HS6ST2 (517768): heparan-sulfate 6-O-sulfotransferase 2 [K08102; EC 2.8.2.-]
* HS6ST1 (518563): heparan-sulfate 6-O-sulfotransferase 1 [K02514; EC 2.8.2.-]
* HS3ST3A1 (521959): heparan sulfate glucosamine 3-O-sulfotransferase 3A1 [K07809; EC 2.8.2.30]
* HS2ST1 (523780): heparan sulfate 2-O-sulfotransferase 1 isoform X1 [K02513; EC 2.8.2.-]
* NDST3 (524136): bifunctional heparan sulfate N-deacetylase/N-sulfotransferase 3 [K02578; EC 3.5.1.-, 2.8.2.8]
* NDST4 (529260): bifunctional heparan sulfate N-deacetylase/N-sulfotransferase 4 [K02579; EC 3.5.1.-, 2.8.2.8]
* HS3ST2 (532099): heparan sulfate glucosamine 3-O-sulfotransferase 2 [K07808; EC 2.8.2.29]
* HS6ST3 (538566): heparan-sulfate 6-O-sulfotransferase 3 precursor [K08103; EC 2.8.2.-]
* HS3ST1 (538691): heparan sulfate glucosamine 3-O-sulfotransferase 1 precursor [K01024; EC 2.8.2.23]
* HS3ST5 (540355): heparan sulfate glucosamine 3-O-sulfotransferase 5 [K08104; EC 2.8.2.23]
* HS3ST3B1 (617069): heparan sulfate glucosamine 3-O-sulfotransferase 3B1 [K07809; EC 2.8.2.30]

[Compounds on the reference map, across all species]
Acetate; 3'-Phosphoadenylyl sulfate; Adenosine 3',5'-bisphosphate; [Protein]-L-serine; (Xyl)1 (Ser)1; (Gal)1 (Xyl)1 (Ser)1; (Gal)2 (Xyl)1 (Ser)1; (Gal)2 (GlcA)1 (Xyl)1 (Ser)1; (Gal)2 (GlcA)1 (GlcNAc)1 (Xyl)1 (Ser)1; (Gal)2 (GlcA)2 (GlcNAc)1 (Xyl)1 (Ser)1; (Gal)2 (GlcA)2 (GlcNAc)2 (Xyl)1 (Ser)1

[Modules complete in this genome]
* Glycosaminoglycan biosynthesis, linkage tetrasaccharide (M00057)
* Glycosaminoglycan biosynthesis, heparan sulfate backbone (M00059)

[Related pathways]
* Glycosaminoglycan degradation

[References]
* Kim BT et al. Human tumor suppressor EXT gene family members EXTL1 and EXTL3 encode alpha 1,4- N-acetylglucosaminyltransferases that likely are involved in heparan sulfate/ heparin biosynthesis. Proc Natl Acad Sci U S A 98:7176-81 (2001) doi:10.1073/pnas.131188498
* Kitagawa H et al. The tumor suppressor EXT-like gene EXTL2 encodes an alpha1, 4-N-acetylhexosaminyltransferase that transfers N-acetylgalactosamine and N-acetylglucosamine to the common glycosaminoglycan-protein linkage region. The key enzyme for the chain initiation of heparan sulfate. J Biol Chem 274:13933-7 (1999) doi:10.1074/jbc.274.20.13933
* Lind T et al. The putative tumor suppressors EXT1 and EXT2 are glycosyltransferases required for the biosynthesis of heparan sulfate. J Biol Chem 273:26265-8 (1998) PMID:9756849
* Li JP et al. Characterization of the D-glucuronyl C5-epimerase involved in the biosynthesis of heparin and heparan sulfate. J Biol Chem 276:20069-77 (2001) doi:10.1074/jbc.M011783200
* Habuchi O. Diversity and functions of glycosaminoglycan sulfotransferases. Biochim Biophys Acta 1474:115-27 (2000) doi:10.1016/S0304-4165(00)00016-7
* Rosenberg RD et al. Heparan sulfate proteoglycans of the cardiovascular system. Specific structures emerge but how is synthesis regulated? J Clin Invest 99:2062-70 (1997) PMID:9151776
* Liu J et al. Expression of heparan sulfate D-glucosaminyl 3-O-sulfotransferase isoforms reveals novel substrate specificities. J Biol Chem 274:5185-92 (1999) PMID:9988768
* Shukla D et al. A novel role for 3-O-sulfated heparan sulfate in herpes simplex virus 1 entry. Cell 99:13-22 (1999) doi:10.1016/S0092-8674(00)80058-6
* Moon AF et al. Structural analysis of the sulfotransferase (3-o-sulfotransferase isoform 3) involved in the biosynthesis of an entry receptor for herpes simplex virus 1. J Biol Chem 279:45185-93 (2004) doi:10.1074/jbc.M405013200
* Chen J and Liu J. Characterization of the structure of antithrombin-binding heparan sulfate generated by heparan sulfate 3-O-sulfotransferase 5. Biochim Biophys Acta 1725:190-200 (2005) doi:10.1016/j.bbagen.2005.06.012
